One subsystem of MMR (Mouse-GEM), a genome-scale metabolic model of Mus musculus: 17 reactions and 30 genes.

1. HMR_4120, EC 1.11.1.9, 1.11.1.15
   2 GSH + H2O2 => GSSG + 2 H2O  (extracellular)
   Genes: Gpx1 or Gpx2 or Gpx3 or Gpx4 or Gpx5 or Gpx6 or Gpx7 or Gpx8 or Prdx1 or Prdx2 or Prdx3 or Prdx4 or Prdx5 or Prdx6

2. HMR_3933, EC 1.1.1.284
   hydroxymethylglutathione + NAD+ => formylglutathione + H+ + NADH  (cytosol)
   Genes: Adh5

3. HMR_3937, EC 3.1.2.12
   formylglutathione + H2O => formate + GSH  (cytosol)
   Genes: Esd

4. HMR_4116, EC 1.11.1.9, 1.11.1.15
   2 GSH + H2O2 => GSSG + 2 H2O  (cytosol)
   Genes: Gpx1 or Gpx2 or Gpx3 or Gpx4 or Gpx5 or Gpx6 or Gpx7 or Gpx8 or Prdx1 or Prdx2 or Prdx3 or Prdx4 or Prdx5 or Prdx6

5. HMR_4118, EC 1.8.1.7
   GSSG + H+ + NADPH => 2 GSH + NADP+  (cytosol)
   Genes: Gsr

6. HMR_4175, EC 2.3.2.2, 3.4.11.4
   GSH + H2O => cys-gly + glutamate  (cytosol)
   Genes: Ggt1 or Ggt5 or Ggt6 or Ggt7

7. HMR_4328, EC 3.4.11.1, 3.4.11.2
   cys-gly + H2O => cysteine + glycine  (cytosol)
   Genes: Anpep or Lap3 or Npepps

8. HMR_4324, EC 6.3.2.2
   ATP + cysteine + glutamate => ADP + gamma-glutamyl-cysteine + Pi  (cytosol)
   Genes: Gclc or Gclm

9. HMR_4326, EC 6.3.2.3
   ATP + gamma-glutamyl-cysteine + glycine => ADP + GSH + Pi  (cytosol)
   Genes: Gss

10. HMR_4708, EC 2.3.2.4
   gamma-glutamyl-cysteine => 5-oxoproline + cysteine  (cytosol)
   Genes: Ggact or Ggct

11. HMR_3889, EC 3.5.2.9
   5-oxoproline + ATP + 2 H2O => ADP + glutamate + Pi  (cytosol)
   Genes: Oplah

12. HMR_4176, EC 2.3.2.2, 3.4.11.4
   GSH + H2O => cys-gly + glutamate  (extracellular)
   Genes: Ggt1 or Ggt5 or Ggt6 or Ggt7

13. HMR_4329, EC 3.4.11.1, 3.4.11.2
   cys-gly + H2O => cysteine + glycine  (extracellular)
   Genes: Anpep or Lap3 or Npepps

14. HMR_8770, EC 2.3.2.4
   gamma-L-glutamyl-L-alanine => 5-oxoproline + alanine  (cytosol)
   Genes: Ggact or Ggct

15. HMR_8769, EC 2.3.2.2
   alanine + GSH => (5-L-glutamyl)-L-amino acid + cys-gly  (extracellular)
   Genes: Ggt1 or Ggt5 or Ggt6 or Ggt7

16. HMR_3870, EC 1.8.1.7
   GSSG + H+ + NADPH => 2 GSH + NADP+  (mitochondria)
   Genes: Gsr

17. HMR_4121, EC 1.11.1.9, 1.11.1.15
   2 GSH + H2O2 => GSSG + 2 H2O  (mitochondria)
   Genes: Gpx4 or Prdx3 or Prdx5

Subsystem: Glutathione metabolism